Pathway: Efferocytosis - Cimex lectularius (bed bug)
KEGG pathway clec04148
Organism: Cimex lectularius (bed bug) (Eukaryotes > Animals > Insects > other Insecta)
The steps and any description are KEGG's general ones. This genome's genes are matched to them by orthology.
Class: Cellular Processes > Transport and catabolism

[Interactions and regulation (reference wiring, genes placed by orthology)]
Key: -> activation, -| inhibition, => induced expression, =| repressed expression, --- binding, -+- dissociation, ..> indirect effect, -/- lost interaction, ... state change.
106661981 [ANO4]/106670115 [ANO7] ... Phosphatidylserine
106665936 [XKR4_6_7] ... Phosphatidylserine
ATP8A --- 106665158 [TMEM30]
ATP8A ... Phosphatidylserine
106663023 [CALR] --- LRP1
LRP1 --- ced-6
ced-6 -> Mtl group (Mtl, RhoL, 106668273 [RAC1], 106670751 [RAC1])
Mtl group -> 106672589 [ABCA1]/106667941 [ABCA1]/106668775 [ABCA1]
drpr --- ced-6
106664605 [JAK2] phosphorylates rl
Dsor1 phosphorylates rl
rl => SERCA (indirect effect)
SERCA -| CaMKII (indirect effect)
CaMKII phosphorylates 106663306 [P38]
106663306 [P38] phosphorylates MAPk-Ak2
Crk -> mbc (binding/association)
mbc -> Mtl group
Ced-12 --- mbc
Mkp3 -| rl
NAD+ -> 106668020 [SIRT1]
106668020 [SIRT1] -> exd
Vps11 group (Vps11, Vps16A, dor, car, Vps39, lt) --- Rab7

[Genes]
Sk2 (106671133): sphingosine kinase 2 [K04718; EC 2.7.1.91]
106672589: ATP-binding cassette sub-family A member 2-like [K05641]
106667941: retinal-specific ATP-binding cassette transporter-like isoform X1 [K05641]
106668775: ATP-binding cassette sub-family A member 7-like isoform X1 [K05641]
Tace (106673239): ADAM 17-like protease isoform X1 [K06059; EC 3.4.24.86]
106669688: disintegrin and metalloproteinase domain-containing protein 10 isoform X1 [K06704; EC 3.4.24.81]
kuz (106663669): disintegrin and metalloproteinase domain-containing protein 10 isoform X1 [K06704; EC 3.4.24.81]
106668923: hypoxia-inducible factor 1-alpha-like [K08268]
106672777: aryl hydrocarbon receptor nuclear translocator homolog [K09097]
106661160: aryl hydrocarbon receptor nuclear translocator homolog isoform X1 [K09097]
106664605: uncharacterized protein LOC106664605 [K04447; EC 2.7.10.2]
rl (106669706): mitogen-activated protein kinase 1 [K04371; EC 2.7.11.24]
Dsor1 (106663880): dual specificity mitogen-activated protein kinase kinase dSOR1 [K04368; EC 2.7.12.2]
CrebB (106668638): cAMP-responsive element modulator isoform X1 [K05870]
SERCA (106661308): calcium-transporting ATPase sarcoplasmic/endoplasmic reticulum type isoform X2 [K05853; EC 7.2.2.10]
CaMKII (106663853): calcium/calmodulin-dependent protein kinase type II alpha chain isoform X1 [K04515; EC 2.7.11.17]
106663306: mitogen-activated protein kinase 14A-like isoform X1 [K04441; EC 2.7.11.24]
MAPk-Ak2 (106665318): MAP kinase-activated protein kinase 2 [K04443; EC 2.7.11.1]
Mkp3 (106663073): dual specificity protein phosphatase Mpk3 [K04459; EC 3.1.3.16, 3.1.3.48]
106661981: anoctamin-4 isoform X1 [K19499]
106670115: uncharacterized protein LOC106670115 isoform X3 [K19501]
106665936: XK-related protein 6 [K26811]
ATP8A (106669096): probable phospholipid-transporting ATPase IA isoform X1 [K14802; EC 7.6.2.1]
106665158: cell cycle control protein 50A-like [K26935]
Fak (106672901): focal adhesion kinase 1 isoform X1 [K05725; EC 2.7.10.2]
Crk (106672731): adapter molecule Crk [K04438]
Ced-12 (106667052): engulfment and cell motility protein 1 isoform X1 [K12366]
mbc (106668758): dedicator of cytokinesis protein 1 isoform X1 [K13708]
Mtl (106671984): ras-related C3 botulinum toxin substrate 1 [K04392]
106668273: ras-related protein Rac1 [K04392]
RhoL (106669404): ras-like GTP-binding protein RhoL [K04392]
106670751: cdc42 homolog isoform X1 [K04392]
106663023: calreticulin [K08057]
LRP1 (106662156): low-density lipoprotein receptor-related protein 1 [K04550]
drpr (106664598): protein draper isoform X1 [K24068]
ced-6 (106672205): PTB domain-containing engulfment adapter protein 1 isoform X2 [K23285]
Vps8 (106664573): vacuolar protein sorting-associated protein 8 homolog [K20178]
Vps11 (106672705): vacuolar protein sorting-associated protein 11 homolog [K20179]
Vps16A (106664322): LOW QUALITY PROTEIN: vacuolar protein sorting-associated protein 16 homolog [K20180]
dor (106672388): vacuolar protein sorting-associated protein 18 homolog isoform X1 [K20181]
car (106665483): vacuolar protein sorting-associated protein 33A [K20182]
Rab14 (106668756): ras-related protein Rab-14 [K07881]
Vps39 (106662889): vam6/Vps39-like protein [K20183]
lt (106662209): vacuolar protein sorting-associated protein 41 homolog [K20184]
Rab7 (106673915): ras-related protein rab7 [K07897; EC 3.6.5.2]
arg (106662732): arginase, hepatic isoform X1 [K01476; EC 3.5.3.1]
106673028: antizyme inhibitor 2-like [K01581; EC 4.1.1.17]
106672909: ornithine decarboxylase 1-like [K01581; EC 4.1.1.17]
whd (106661764): carnitine O-palmitoyltransferase 1, liver isoform isoform X1 [K08765; EC 2.3.1.21]
106669288: cytochrome b-c1 complex subunit Rieske, mitochondrial-like [K00411; EC 7.1.1.8]
RFeSP (106665842): cytochrome b-c1 complex subunit Rieske, mitochondrial [K00411; EC 7.1.1.8]
106668020: NAD-dependent protein deacetylase sirtuin-1-like isoform X1 [K11411; EC 2.3.1.286]
exd (106668149): homeobox protein extradenticle isoform X1 [K09355]
106671908: lipase 3-like [K01052; EC 3.1.1.13]
106670094: lipase 3-like [K01052; EC 3.1.1.13]
106665825: lipase 3-like [K01052; EC 3.1.1.13]
106663501: lipase 3-like [K01052; EC 3.1.1.13]
106663502: lipase 3-like [K01052; EC 3.1.1.13]
106667679: lipase 3-like [K01052; EC 3.1.1.13]
106663864: lipase 1-like [K01052; EC 3.1.1.13]
106672613: lipase 3-like [K01052; EC 3.1.1.13]
106673192: lipase member K-like [K01052; EC 3.1.1.13]
106672571: group XV phospholipase A2 [K06129; EC 3.1.1.5]
Glut1 (106662128): glucose transporter type 1 isoform X1 [K07299]
106670807: solute carrier family 2, facilitated glucose transporter member 1-like [K07299]
csw (106671929): tyrosine-protein phosphatase corkscrew isoform X3 [K07293; EC 3.1.3.48]
